(R,R)-butane-2,3-diol biosynthesis in Algoriphagus boseongensis

Class: Polyol metabolism. Proteins placed by automatic annotation (unreviewed entries).

Other members. Genes: DFQ04_2756 (A0A4R6T374)
